Organism: Chara braunii
Source: MapMan bin assignment (PLAZA 5.0)

Genes assigned to this bin (1):
- CBR_g8992

MapMan bin: Protein biosynthesis > ribosome biogenesis > large ribosomal subunit (LSU) > LSU proteome > component RPL41
Identifier: 17.1.2.1.44
Parent bin: Protein biosynthesis > ribosome biogenesis > large ribosomal subunit (LSU) > LSU proteome
